Glutathione metabolism - Aminipila butyrica
KEGG pathway abut00480
Organism: Aminipila butyrica (Prokaryotes > Bacteria > Clostridia > Aminipila)
Projected from a reference pathway through KEGG orthologs, so not all of it need apply to this organism.
Class: Metabolism > Metabolism of other amino acids

[Reactions]
Glutathione => Glutathione disulfide. Hydrogen peroxide + 2 Glutathione <=> Glutathione disulfide + 2 H2O (R00274, EC 1.11.1.9). Catalysed by glutathione peroxidase: Ami103574_01070.
Cys-Gly => Glycine + L-Cysteine. Cys-Gly + H2O <=> L-Cysteine + Glycine (R00899, EC 3.4.13.-). Catalysed by dipeptidase D: Ami103574_06440, Ami103574_08355, Ami103574_08490, Ami103574_15040.
R-S-Cysteinylglycine => S-Substituted L-cysteine + Glycine. R-S-Cysteinylglycine + H2O <=> S-Substituted L-cysteine + Glycine (R04951, EC 3.4.13.-). Catalysed by dipeptidase D: Ami103574_06440, Ami103574_08355, Ami103574_08490, Ami103574_15040.
Putrescine => Spermidine. S-Adenosylmethioninamine + Putrescine <=> 5'-Methylthioadenosine + Spermidine (R01920, EC 2.5.1.16). Catalysed by spermidine synthase: speE (Ami103574_09495).
Cadaverine => Aminopropylcadaverine. S-Adenosylmethioninamine + Cadaverine <=> 5'-Methylthioadenosine + Aminopropylcadaverine (R08359, EC 2.5.1.16). Catalysed by spermidine synthase: speE.

[Other genes on the map]
[EC:3.4.13.-]
